Organism: Carpinus fangiana
Source: MapMan bin assignment (PLAZA 5.0)

Genes assigned to this bin (29):
Cfa020467, Cfa000282, Cfa020465, Cfa014455, Cfa015891, Cfa015888, Cfa000393, Cfa008046, Cfa015157, Cfa020443, Cfa021237, Cfa014469, Cfa014456, Cfa000281, Cfa016401, Cfa020444, Cfa020463, Cfa015883, Cfa015880, Cfa020477, Cfa014470, Cfa021127, Cfa015885, Cfa014471, Cfa015890,
Cfa014457, Cfa015887, Cfa020464, Cfa015882

MapMan bin: Secondary metabolism > terpenoids > terpene biosynthesis > mono-/sesquiterpene-/diterpene synthase
Identifier: 9.1.4.2
Parent bin: Secondary metabolism > terpenoids > terpene biosynthesis
